Receptor: musk
Organism: Danio rerio

Ligands in cell-cell communication lists:
1. agrn: listed by ConnectomeDB2025; inferred from the human pair; PMID 8653787
2. bmp4: listed by ConnectomeDB2025; inferred from the human pair; PMID 27601729
3. colq: listed by ConnectomeDB2025; inferred from the human pair; PMID 15159418
4. wnt11f2: listed by ConnectomeDB2025; inferred from the human pair; PMID 22309736
5. wnt9a: listed by ConnectomeDB2025; inferred from the human pair; PMID 22309736